Tuba1b
Organism: Mus musculus (translated from human by orthology)
Modification: phosphorylation
Evidence: text mining, prediction, high-throughput screens or automatic expansion of pathway diagrams; not curated as such by hand; the effect may be indirect
Protein name: Tubulin alpha-1B chain

Proteins and sites reported downstream:
1. Mecp2: Ser421 [Sparser; PMID 27334043]; Ser424 [Sparser; PMID 27334043]